Chlorophyll biosynthesis in Neoroseomonas marina

Class: Porphyrin-containing compound metabolism. Proteins placed by automatic annotation (unreviewed entries).

Member: magnesium-protoporphyrin IX monomethyl ester (oxidative) cyclase (EC 1.14.13.81). Genes: acsF (GWK16_05245, A0A848E868)
  Mg-protoporphyrin IX 13-monomethyl ester + 3 NADPH + 3 O2 + 2 H(+) = 3,8-divinyl protochlorophyllide a + 3 NADP(+) + 5 H2O [RHEA:33235]
